A KEGG organism pathway
Organism: Malaciobacter molluscorum (Prokaryotes > Bacteria > Campylobacterota > Malaciobacter)
Projected from a reference pathway through KEGG orthologs, so not all of it need apply to this organism.

Reactions:
Malonyl-CoA + Acyl-carrier protein => Malonyl-[acyl-carrier protein]. Malonyl-CoA + Acyl-carrier protein <=> CoA + Malonyl-[acyl-carrier protein] (R01626, EC 2.3.1.39). Catalysed by [acyl-carrier-protein] S-malonyltransferase: fabD (AMOL_2007).
Apo-[acyl-carrier protein] => Acyl-carrier protein. CoA + Apo-[acyl-carrier protein] <=> Adenosine 3',5'-bisphosphate + Acyl-carrier protein (R01625, EC 2.7.8.7). Catalysed by holo-[acyl-carrier protein] synthase: acpS (AMOL_2479).

Other genes on the map:
acpP (AMOL_0333): acyl carrier protein [K02078]

The pathway described above: Mycolic acid biosynthesis - Malaciobacter molluscorum
KEGG pathway amol00074
Class: Metabolism > Lipid metabolism
